Organism: Canis lupus familiaris
Source: Rat Genome Database Pathway Ontology annotations
Evidence codes: ISO sequence orthology

Genes annotated directly: ISO from SMPDB (16):
AKR1D1, CYP8B1, CH25H, CYP27A1, CYP46A1, CYP39A1, BAAT, CYP7B1, LIPA, ACOX2, SCP2, CYP7A1, HSD3B7, HSD17B4, AMACR, SLC27A5

Pathway: bile acid biosynthetic pathway
Those metabolic reactions involved in the biosynthesis of bile acids - any of the steroid carboxylic acids derived from cholesterol. Cholic and chenodeoxycholic acids are the primary bile acids and are formed in the liver. Secondary bile acids - deoxycholic and lithocholic - are formed from the primary bile acids through the action of intestinal bacteria. Bile acid also acts as a signal molecule via several nuclear receptors.
Identifier: PW:0000039
Parent terms: is a cholesterol metabolic pathway
